Organism: Gossypium hirsutum
Source: MapMan bin assignment (PLAZA 5.0)

Cytosolic (4):
Gohir.D08G064700, Gohir.A08G143000, Gohir.A08G055400, Gohir.D08G163900

Peroxisomal (4):
Gohir.A08G037950 Gohir.A12G092200 Gohir.D08G048200 Gohir.D12G092000

Subgroup 3 (4):
Gohir.D05G031300, Gohir.A07G011100, Gohir.A05G029900, Gohir.D07G011175

MapMan bin: Polyamine metabolism > polyamine degradation > FAD-dependent polyamine oxidase activities
Identifier: 8.5.2
Parent bin: Polyamine metabolism > polyamine degradation
Child terms with annotated genes: Polyamine metabolism > polyamine degradation > FAD-dependent polyamine oxidase activities > cytosolic polyamine oxidase (PAO1) (4); Polyamine metabolism > polyamine degradation > FAD-dependent polyamine oxidase activities > peroxisomal polyamine oxidase (PAO2/3/4) (4); Polyamine metabolism > polyamine degradation > FAD-dependent polyamine oxidase activities > polyamine oxidase (PAO5) (4)
